Streptomycin biosynthesis in unclassified Bacteroides (metagenomic species pangenome msp_0721)
Subsystem of Gut microbiome atlas model msp_0721, a genome-scale metabolic model of unclassified Bacteroides (metagenomic species pangenome msp_0721). It holds 7 reactions.
The model file names no subsystems; reactions are grouped by the subsystem or pathway that their identifiers have in BiGG, VMH, KEGG or MetaCyc, so a group may be only a fragment of its pathway.

1. ATP:D-glucose 6-phosphotransferase (rxn00216), EC 2.7.1.1, 2.7.1.2
   ATP + D-Glucose -> ADP + D-glucose-6-phosphate  (cytosol)

2. myo-Inositol:NAD+ 2-oxidoreductase (rxn00879), EC 1.1.1.18
   NADH + H+ + 2-Inosose -> NAD + L-Inositol  (cytosol)

3. 1D-myo-Inositol 3-phosphate phosphahydrolase (rxn00883), EC 3.1.3.25
   H2O + Inositol 3-phosphate -> Phosphate + H+ + L-Inositol  (cytosol)

4. dTTP:alpha-D-glucose-1-phosphate thymidylyltransferase (rxn01675), EC 2.7.7.24, 2.7.7.33
   Glucose-1-phosphate + TTP <-> PPi + dTDPglucose  (cytosol)

5. dTDPglucose 4,6-hydro-lyase (rxn01997), EC 4.2.1.46
   dTDPglucose -> H2O + dTDP-4-oxo-6-deoxy-D-glucose  (cytosol)

6. dTDP-4-dehydro-6-deoxy-D-glucose 3,5-epimerase (rxn02000), EC 5.1.3.13
   dTDP-4-oxo-6-deoxy-D-glucose <-> dTDP-4-oxo-L-rhamnose  (cytosol)

7. dTDP-6-deoxy-L-mannose:NADP+ 4-oxidoreductase (rxn02003), EC 1.1.1.133
   NADPH + H+ + dTDP-4-oxo-L-rhamnose -> NADP + dTDP-rhamnose  (cytosol)